MapMan bin: DNA damage response > nucleotide excision repair (NER) > multi-functional TFIIh complex > core module > subunit TFB4
Species: Triticum turgidum
Database: MapMan bin assignment (PLAZA 5.0)
Identifier: 14.6.3.2.6
Parent bin: DNA damage response > nucleotide excision repair (NER) > multi-functional TFIIh complex > core module

Genes assigned to this bin (2):
- TRITD6Av1G021400
- TRITD6Bv1G033150
